KBase model GCF_000746585.1: Reactions with no subsystem (part 2 of 2)
Organism: Rickettsiales bacterium Ac37b
189 reactions and 126 genes.

88. 15-methyl-trans-hexa-dec-2-enoyl-ACP:NAD+ oxidoreductase (A-specific) (rxn05444_c0), EC 1.3.1.0
   NADH + H+ + 15-methyl-trans-hexa-dec-2-enoyl-ACP → NAD + 15-methyl-hexa-decanoyl-ACP  (cytosol)
   Genes: NOVO_RS07235

89. 4-methyl-3-oxo-pentanoyl-ACP:NADP+ oxidoreductase (rxn05410_c0), EC 1.1.1.0
   NADPH + H+ + 4-methyl-3-oxo-pentanoyl-ACP ⇌ NADP + 4-methyl-3-hydroxy-pentanoyl-ACP  (cytosol)
   Genes: NOVO_RS03420

90. 4-methyl-3-oxo-hexanoyl-ACP:NADP+ oxidoreductase (rxn05360_c0), EC 1.1.1.0
   NADPH + H+ + 4-methyl-3-oxo-hexanoyl-ACP ⇌ NADP + 4-methyl-3-hydroxy-hexanoyl-ACP  (cytosol)
   Genes: NOVO_RS03420

91. 4-methyl-3-hydroxy-hexanoyl-ACP hydro-lyase (rxn05361_c0), EC 4.2.1.0
   4-methyl-3-hydroxy-hexanoyl-ACP → H2O + 4-methyl-trans-hex-2-enoyl-ACP  (cytosol)

92. 4-methyl-trans-hex-2-enoyl-ACP:NAD+ oxidoreductase (A-specific) (rxn05433_c0), EC 1.3.1.0
   NADH + H+ + 4-methyl-trans-hex-2-enoyl-ACP → NAD + 4-methyl-hexanoyl-ACP  (cytosol)
   Genes: NOVO_RS07235

93. 4-methyl-hexanoyl-ACP:malonyl-[acyl-carrier-protein] C-acyltransferase (decarboxylating) (rxn05363_c0), EC 2.3.1.0
   Malonyl-acyl-carrierprotein- + 4-methyl-hexanoyl-ACP → CO2 + ACP + 6-methyl-3-oxo-octanoyl-ACP  (cytosol)
   Genes: NOVO_RS03410 and NOVO_RS04125

94. 6-methyl-3-oxo-octanoyl-ACP:NADP+ oxidoreductase (rxn05364_c0), EC 1.1.1.0
   NADPH + H+ + 6-methyl-3-oxo-octanoyl-ACP ⇌ NADP + 6-methyl-3-hydroxy-octanoyl-ACP  (cytosol)
   Genes: NOVO_RS03420

95. 6-methyl-3-hydroxy-octanoyl-ACP hydro-lyase (rxn05365_c0), EC 4.2.1.0
   6-methyl-3-hydroxy-octanoyl-ACP → H2O + 6-methyl-trans-oct-2-enoyl-ACP  (cytosol)

96. 6-methyl-trans-oct-2-enoyl-ACP:NAD+ oxidoreductase (A-specific) (rxn05434_c0), EC 1.3.1.0
   NADH + H+ + 6-methyl-trans-oct-2-enoyl-ACP → NAD + 6-methyl-octanoyl-ACP  (cytosol)
   Genes: NOVO_RS07235

97. 6-methyl-octanoyl-ACP:malonyl-[acyl-carrier-protein] C-acyltransferase (decarboxylating) (rxn05367_c0), EC 2.3.1.0
   Malonyl-acyl-carrierprotein- + 6-methyl-octanoyl-ACP → CO2 + ACP + 8-methyl-3-oxo-decanoyl-ACP  (cytosol)
   Genes: NOVO_RS03410 and NOVO_RS04125

98. 8-methyl-3-oxo-decanoyl-ACP:NADP+ oxidoreductase (rxn05368_c0), EC 1.1.1.0
   NADPH + H+ + 8-methyl-3-oxo-decanoyl-ACP ⇌ NADP + 8-methyl-3-hydroxy-decanoyl-ACP  (cytosol)
   Genes: NOVO_RS03420

99. 8-methyl-3-hydroxy-decanoyl-ACP hydro-lyase (rxn05369_c0), EC 4.2.1.0
   8-methyl-3-hydroxy-decanoyl-ACP → H2O + 8-methyl-trans-dec-2-enoyl-ACP  (cytosol)

100. 8-methyl-trans-dec-2-enoyl-ACP:NAD+ oxidoreductase (A-specific) (rxn05435_c0), EC 1.3.1.0
   NADH + H+ + 8-methyl-trans-dec-2-enoyl-ACP → NAD + 8-methyl-decanoyl-ACP  (cytosol)
   Genes: NOVO_RS07235

101. 8-methyl-decanoyl-ACP:malonyl-[acyl-carrier-protein] C-acyltransferase (decarboxylating) (rxn05371_c0), EC 2.3.1.0
   Malonyl-acyl-carrierprotein- + 8-methyl-decanoyl-ACP → CO2 + ACP + 10-methyl-3-oxo-dodecanoyl-ACP  (cytosol)
   Genes: NOVO_RS03410 and NOVO_RS04125

102. 10-methyl-3-oxo-dodecanoyl-ACP:NADP+ oxidoreductase (rxn05372_c0), EC 1.1.1.0
   NADPH + H+ + 10-methyl-3-oxo-dodecanoyl-ACP ⇌ NADP + 10-methyl-3-hydroxy-dodecanoyl-ACP  (cytosol)
   Genes: NOVO_RS03420

103. 10-methyl-3-hydroxy-dodecanoyl-ACP hydro-lyase (rxn05373_c0), EC 4.2.1.0
   10-methyl-3-hydroxy-dodecanoyl-ACP → H2O + 10-methyl-trans-dodec-2-enoyl-ACP  (cytosol)

104. 10-methyl-trans-dodec-2-enoyl-ACP:NAD+ oxidoreductase (A-specific) (rxn05436_c0), EC 1.3.1.0
   NADH + H+ + 10-methyl-trans-dodec-2-enoyl-ACP → NAD + 10-methyl-dodecanoyl-ACP  (cytosol)
   Genes: NOVO_RS07235

105. 10-methyl-dodecanoyl-ACP:malonyl-[acyl-carrier-protein] C-acyltransferase (decarboxylating) (rxn05375_c0), EC 2.3.1.0
   Malonyl-acyl-carrierprotein- + 10-methyl-dodecanoyl-ACP → CO2 + ACP + 12-methyl-3-oxo-tetra-decanoyl-ACP  (cytosol)
   Genes: NOVO_RS03410 and NOVO_RS04125

106. 12-methyl-3-oxo-tetra-decanoyl-ACP:NADP+ oxidoreductase (rxn05376_c0), EC 1.1.1.0
   NADPH + H+ + 12-methyl-3-oxo-tetra-decanoyl-ACP ⇌ NADP + 12-methyl-3-hydroxy-tetra-decanoyl-ACP  (cytosol)
   Genes: NOVO_RS03420

107. 12-methyl-3-hydroxy-tetra-decanoyl-ACP hydro-lyase (rxn05377_c0), EC 4.2.1.0
   12-methyl-3-hydroxy-tetra-decanoyl-ACP → H2O + 12-methyl-trans-tetra-dec-2-enoyl-ACP  (cytosol)

108. 12-methyl-trans-tetra-dec-2-enoyl-ACP:NAD+ oxidoreductase (A-specific) (rxn05437_c0), EC 1.3.1.0
   NADH + H+ + 12-methyl-trans-tetra-dec-2-enoyl-ACP → NAD + 12-methyl-tetra-decanoyl-ACP  (cytosol)
   Genes: NOVO_RS07235

109. 12-methyl-tetra-decanoyl-ACP:malonyl-[acyl-carrier-protein] C-acyltransferase (decarboxylating) (rxn05379_c0), EC 2.3.1.0
   Malonyl-acyl-carrierprotein- + 12-methyl-tetra-decanoyl-ACP → CO2 + ACP + 14-methyl-3-oxo-hexa-decanoyl-ACP  (cytosol)
   Genes: NOVO_RS03410 and NOVO_RS04125

110. 14-methyl-3-oxo-hexa-decanoyl-ACP:NADP+ oxidoreductase (rxn05380_c0), EC 1.1.1.0
   NADPH + H+ + 14-methyl-3-oxo-hexa-decanoyl-ACP ⇌ NADP + 14-methyl-3-hydroxy-hexa-decanoyl-ACP  (cytosol)
   Genes: NOVO_RS03420

111. 14-methyl-3-hydroxy-hexa-decanoyl-ACP hydro-lyase (rxn05381_c0), EC 4.2.1.0
   14-methyl-3-hydroxy-hexa-decanoyl-ACP → H2O + 14-methyl-trans-hexa-dec-2-enoyl-ACP  (cytosol)

112. 14-methyl-trans-hexa-dec-2-enoyl-ACP:NAD+ oxidoreductase (A-specific) (rxn05438_c0), EC 1.3.1.0
   NADH + H+ + 14-methyl-trans-hexa-dec-2-enoyl-ACP → NAD + 14-methyl-hexa-decanoyl-ACP  (cytosol)
   Genes: NOVO_RS07235

113. DNA replication (rxn13783_c0)
   → DNA replication  (cytosol)
   Genes: NOVO_RS03855 and NOVO_RS02420 and NOVO_RS06450 and NOVO_RS08380 and NOVO_RS07915 and NOVO_RS09335 and NOVO_RS07075 and NOVO_RS09505 and NOVO_RS08305 and NOVO_RS05610 and NOVO_RS00985 and NOVO_RS07910 and NOVO_RS02020

114. aminopeptidase (rxn12637_c0), EC 3.4.13.18
   H2O + gly-asp-L ⇌ Glycine + L-Aspartate  (cytosol)
   Genes: NOVO_RS02550 or NOVO_RS00820

115. Gly-Phe aminopeptidase (rxn12846_c0), EC 3.4.11.2
   H2O + Gly-Phe ⇌ Glycine + L-Phenylalanine  (cytosol)
   Genes: NOVO_RS02550 or NOVO_RS00820

116. aminopeptidase (rxn12641_c0), EC 3.4.13.18
   H2O + L-alanylglycine ⇌ Glycine + L-Alanine  (cytosol)
   Genes: NOVO_RS02550 or NOVO_RS00820

117. Gly-Try aminopeptidase (rxn12847_c0), EC 3.4.11.2
   H2O + Gly-Tyr ⇌ Glycine + L-Tyrosine  (cytosol)
   Genes: NOVO_RS02550 or NOVO_RS00820

118. aminopeptidase (rxn12646_c0), EC 3.4.13.18
   H2O + Gly-Gln ⇌ Glycine + L-Glutamine  (cytosol)
   Genes: NOVO_RS02550 or NOVO_RS00820

119. Gly-Cys aminopeptidase (rxn12844_c0), EC 3.4.11.2
   H2O + Gly-Cys ⇌ Glycine + L-Cysteine  (cytosol)
   Genes: NOVO_RS02550 or NOVO_RS00820

120. methionyl aminopeptidase (rxn12634_c0)
   H2O + gly-glu-L ⇌ L-Glutamate + Glycine  (cytosol)
   Genes: NOVO_RS02550 or NOVO_RS00820

121. 10-Formyltetrahydrofolate:L-glutamate ligase (ADP-forming) (rxn01210_c0), EC 6.3.2.12, 6.3.2.17
   ATP + L-Glutamate + 10-Formyltetrahydrofolate → ADP + Phosphate + H+ + 10-Formyl-THF-L-glutamate  (cytosol)
   Genes: NOVO_RS03375

122. methionyl aminopeptidase (rxn12640_c0)
   H2O + ala-L-glu-L ⇌ L-Glutamate + L-Alanine  (cytosol)
   Genes: NOVO_RS02550 or NOVO_RS00820

123. 4-Hydroxy-L-glutamate:2-oxoglutarate aminotransferase (rxn02339_c0), EC 2.6.1.23
   2-Oxoglutarate + 4-Hydroxy-L-glutamate ⇌ L-Glutamate + 4-Hydroxy-2-oxoglutarate  (cytosol)
   Genes: NOVO_RS03805

124. methionyl aminopeptidase (rxn12644_c0)
   H2O + ala-L-Thr-L ⇌ L-Alanine + L-Threonine  (cytosol)
   Genes: NOVO_RS02550 or NOVO_RS00820

125. aminopeptidase (rxn12639_c0), EC 3.4.13.18
   H2O + Ala-Gln ⇌ L-Alanine + L-Glutamine  (cytosol)
   Genes: NOVO_RS02550 or NOVO_RS00820

126. aminopeptidase (rxn12633_c0), EC 3.4.13.18
   H2O + ala-L-asp-L ⇌ L-Alanine + L-Aspartate  (cytosol)
   Genes: NOVO_RS02550 or NOVO_RS00820

127. aminopeptidase (rxn12642_c0), EC 3.4.13.18
   H2O + Ala-His ⇌ L-Alanine + L-Histidine  (cytosol)
   Genes: NOVO_RS02550 or NOVO_RS00820

128. methionyl aminopeptidase (rxn12636_c0)
   H2O + H+ + met-L-ala-L ⇌ L-Alanine + L-Methionine  (cytosol)
   Genes: NOVO_RS02550 or NOVO_RS00820

129. aminopeptidase (rxn12635_c0), EC 3.4.13.18
   H2O + Gly-Met ⇌ Glycine + L-Methionine  (cytosol)
   Genes: NOVO_RS02550 or NOVO_RS00820

130. Gly-Leu aminopeptidase (rxn12845_c0), EC 3.4.11.2
   H2O + Gly-Leu ⇌ Glycine + L-Leucine  (cytosol)
   Genes: NOVO_RS02550 or NOVO_RS00820

131. methionyl aminopeptidase (rxn12645_c0)
   H2O + gly-asn-L ⇌ Glycine + L-Asparagine  (cytosol)
   Genes: NOVO_RS02550 or NOVO_RS00820

132. Threonine dehydrogenase (rxn13143_c0)
   NADH + Acetate + Glycine + 2 H+ → H2O + NAD + L-Threonine  (cytosol)

133. para-aminobenzoate synthetase component II (rxn11258_c0)
   L-Glutamine + Chorismate → Pyruvate + L-Glutamate + H+ + ABEE  (cytosol)

134. 2-Acetolactate pyruvate-lyase (carboxylating) (rxn02185_c0), EC 2.2.1.6
   Pyruvate + 2-Hydroxyethyl-ThPP → TPP + ALCTT  (cytosol)

135. NAD kinase (dTTP) (rxn10060_c0), EC 2.7.1.23
   NAD + TTP ⇌ NADP + H+ + dTDP  (cytosol)
   Genes: NOVO_RS08515

136. palmitoyl-lipoteichoic acid synthesis (n=24), linked, N-acetylglucosamine substituted (rxn10307_c0), EC 2.7.8.-
   24 UDP-N-acetylglucosamine + Palmitoyllipoteichoic acid (n=24), linked, unsubstituted ⇌ 24 UDP + Palmitoyllipoteichoic acid (n=24), linked, N-acetyl-D-glucosamine  (cytosol)
   Genes: NOVO_RS05665

137. methionyl aminopeptidase (rxn12638_c0)
   H2O + gly-pro-L → Glycine + L-Proline  (cytosol)
   Genes: NOVO_RS02550 or NOVO_RS00820

138. anteisopentadecanoyl-lipoteichoic acid synthesis (n=24), linked, N-acetylglucosamine substituted (rxn10314_c0), EC 2.7.8.-
   24 UDP-N-acetylglucosamine + Anteisopentadecanoyllipoteichoic acid (n=24), linked, unsubstituted ⇌ 24 UDP + Anteisopentadecanoyllipoteichoic acid (n=24), linked, N-acetyl-D-glucosamine  (cytosol)
   Genes: NOVO_RS05665

139. NCAIR synthetase and NCAIR mutase (rxn05229_c0)
   ATP + H2CO3 + AIR → ADP + Phosphate + H+ + 5'-Phosphoribosyl-4-carboxy-5-aminoimidazole  (cytosol)
   Genes: NOVO_RS06840 and NOVO_RS06835

140. 14-methyl-trans-pentadec-2-enoyl-ACP:NAD+ oxidoreductase (A-specific) (rxn05450_c0), EC 1.3.1.0
   NADH + H+ + 14-methyl-trans-pentadec-2-enoyl-ACP → NAD + 14-methyl-pentadecanoyl-ACP  (cytosol)
   Genes: NOVO_RS07235

141. 10-methyl-trans-undec-2-enoyl-ACP:NAD+ oxidoreductase (A-specific) (rxn05448_c0), EC 1.3.1.0
   NADH + H+ + 10-methyl-trans-undec-2-enoyl-ACP → NAD + 10-methyl-undecanoyl-ACP  (cytosol)
   Genes: NOVO_RS07235

142. 10-methyl-undecanoyl-ACP:malonyl-[acyl-carrier-protein] C-acyltransferase (decarboxylating) (rxn05425_c0), EC 2.3.1.0
   Malonyl-acyl-carrierprotein- + 10-methyl-undecanoyl-ACP → CO2 + ACP + 12-methyl-3-oxo-tridecanoyl-ACP  (cytosol)
   Genes: NOVO_RS03410 and NOVO_RS04125

143. 12-methyl-3-oxo-tridecanoyl-ACP:NADP+ oxidoreductase (rxn05426_c0), EC 1.1.1.0
   NADPH + H+ + 12-methyl-3-oxo-tridecanoyl-ACP ⇌ NADP + 12-methyl-3-hydroxy-tridecanoyl-ACP  (cytosol)
   Genes: NOVO_RS03420

144. 6-methyl-trans-hept-2-enoyl-ACP:NAD+ oxidoreductase (A-specific) (rxn05446_c0), EC 1.3.1.0
   NADH + H+ + 6-methyl-trans-hept-2-enoyl-ACP → NAD + 6-methyl-heptanoyl-ACP  (cytosol)
   Genes: NOVO_RS07235

145. 6-methyl-heptanoyl-ACP:malonyl-[acyl-carrier-protein] C-acyltransferase (decarboxylating) (rxn05417_c0), EC 2.3.1.0
   Malonyl-acyl-carrierprotein- + 6-methyl-heptanoyl-ACP → CO2 + ACP + 8-methyl-3-oxo-nonanoyl-ACP  (cytosol)
   Genes: NOVO_RS03410 and NOVO_RS04125

146. 8-methyl-3-oxo-nonanoyl-ACP:NADP+ oxidoreductase (rxn05418_c0), EC 1.1.1.0
   NADPH + H+ + 8-methyl-3-oxo-nonanoyl-ACP ⇌ NADP + 8-methyl-3-hydroxy-nonanoyl-ACP  (cytosol)
   Genes: NOVO_RS03420

147. guanylate kinase (GMP:dATP) (rxn09562_c0)
   H+ + dATP + GMP ⇌ GDP + dADP  (cytosol)
   Genes: NOVO_RS06415

148. RNA transcription (rxn13784_c0)
   → RNA transcription  (cytosol)
   Genes: NOVO_RS02440 and NOVO_RS07615 and NOVO_RS02270 and NOVO_RS05920 and NOVO_RS01225 and NOVO_RS06245 and NOVO_RS02435 and NOVO_RS07575 and NOVO_RS01395 and NOVO_RS03235

149. Ferrocytochrome-c:oxygen oxidoreductase (rxn00058_c0), EC 1.7.2.1, 1.9.3.1
   O2 + 4 H+ + 4 Cytochrome c2+ ⇌ 2 H2O + 4 Cytochrome c3+  (cytosol)
   Genes: NOVO_RS06720 or NOVO_RS06725 or NOVO_RS01350

150. aminopeptidase (rxn12643_c0), EC 3.4.13.18
   H2O + Ala-Leu → L-Alanine + L-Leucine  (cytosol)
   Genes: NOVO_RS02550 or NOVO_RS00820

151. Protein biosynthesis (rxn13782_c0)
   → Protein biosynthesis  (cytosol)
   Genes: NOVO_RS00575 and NOVO_RS04920 and NOVO_RS04760 and NOVO_RS05800 and NOVO_RS02490 and NOVO_RS05815 and NOVO_RS01365 and NOVO_RS05835 and NOVO_RS02775 and NOVO_RS02450 and NOVO_RS05805 and NOVO_RS02455 and NOVO_RS05855 and NOVO_RS01300 and NOVO_RS04705 and NOVO_RS08315 and NOVO_RS05795 and NOVO_RS02735 and NOVO_RS05845 and NOVO_RS04915 and NOVO_RS06115 and NOVO_RS03930 and NOVO_RS05870 and NOVO_RS02390 and NOVO_RS05600 and NOVO_RS05875 and NOVO_RS06540 and NOVO_RS05925 and NOVO_RS05880 and NOVO_RS07355 and NOVO_RS05910 and NOVO_RS02655 and NOVO_RS05820 and NOVO_RS04535 and NOVO_RS06475 and NOVO_RS02845 and NOVO_RS03305 and NOVO_RS05860 and NOVO_RS04200 and NOVO_RS01980 and NOVO_RS04400 and NOVO_RS03390 and NOVO_RS05885 and NOVO_RS02060 and NOVO_RS04710 and NOVO_RS06935 and NOVO_RS02650 and NOVO_RS03925 and NOVO_RS04925 and NOVO_RS02675 and NOVO_RS03795 and NOVO_RS03385 and NOVO_RS07815 and NOVO_RS05385 and NOVO_RS02495 and NOVO_RS05825 and NOVO_RS05850 and NOVO_RS02965 and NOVO_RS05865 and NOVO_RS06565 and NOVO_RS06560 and NOVO_RS05895 and NOVO_RS02065 and NOVO_RS05830 and NOVO_RS05915 and NOVO_RS02445 and NOVO_RS02385

152. Adenosine 3',5'-bisphosphate 3'-phosphohydrolase (rxn00137_c0), EC 3.1.3.7
   H2O + Adenosine 3-5-bisphosphate → Phosphate + AMP  (cytosol)
   Genes: NOVO_RS06300

153. 3-Oxooctodecanoyl-ACP:malonyl-[acyl-carrier-protein] C-acyltransferase (decarboxylating) (rxn05460_c0), EC 2.3.1.0
   hexadecanoyl-acp + Malonyl-acyl-carrierprotein- → CO2 + ACP + 3-Oxooctodecanoyl-ACP  (cytosol)
   Genes: NOVO_RS03410 and NOVO_RS04125

154. 3-Hydroxyoctodecanoyl-ACP:NADP+ oxidoreductase (rxn05461_c0), EC 1.1.1.0
   NADPH + H+ + 3-Oxooctodecanoyl-ACP ⇌ NADP + 3-Hydroxyoctodecanoyl-ACP  (cytosol)
   Genes: NOVO_RS03420

155. isopentadecanoyl-lipoteichoic acid synthesis (n=24), linked, N-acetylglucosamine substituted (rxn10313_c0), EC 2.7.8.-
   24 UDP-N-acetylglucosamine + Isopentadecanoyllipoteichoic acid (n=24), linked, unsubstituted ⇌ 24 UDP + Isopentadecanoyllipoteichoic acid (n=24), linked, N-acetyl-D-glucosamine  (cytosol)
   Genes: NOVO_RS05665

156. rxn04132 (rxn04132_c0)
   H2O + 5-Hydroxyisourate → CO2 + H+ + (R)-Allantoin  (cytosol)

157. isoheptadecanoyl-lipoteichoic acid synthesis (n=24), linked, N-acetylglucosamine substituted (rxn10310_c0), EC 2.7.8.-
   24 UDP-N-acetylglucosamine + Isoheptadecanoyllipoteichoic acid (n=24), linked, unsubstituted ⇌ 24 UDP + Isoheptadecanoyllipoteichoic acid (n=24), linked, N-acetyl-D-glucosamine  (cytosol)
   Genes: NOVO_RS05665

158. 4-methyl-trans-pent-2-enoyl-ACP:NAD+ oxidoreductase (A-specific) (rxn05445_c0), EC 1.3.1.0
   NADH + H+ + 4-methyl-trans-pent-2-enoyl-ACP → NAD + 4-methyl-pentanoyl-ACP  (cytosol)
   Genes: NOVO_RS07235

159. 4-methyl-pentanoyl-ACP:malonyl-[acyl-carrier-protein] C-acyltransferase (decarboxylating) (rxn05413_c0), EC 2.3.1.0
   Malonyl-acyl-carrierprotein- + 4-methyl-pentanoyl-ACP → CO2 + ACP + 6-methyl-3-oxo-heptanoyl-ACP  (cytosol)
   Genes: NOVO_RS03410 and NOVO_RS04125

160. 6-methyl-3-oxo-heptanoyl-ACP:NADP+ oxidoreductase (rxn05414_c0), EC 1.1.1.0
   NADPH + H+ + 6-methyl-3-oxo-heptanoyl-ACP ⇌ NADP + 6-methyl-3-hydroxy-heptanoyl-ACP  (cytosol)
   Genes: NOVO_RS03420

161. 12-methyl-trans-tridec-2-enoyl-ACP:NAD+ oxidoreductase (A-specific) (rxn05449_c0), EC 1.3.1.0
   NADH + H+ + 12-methyl-trans-tridec-2-enoyl-ACP → NAD + 12-methyl-tridecanoyl-ACP  (cytosol)
   Genes: NOVO_RS07235

162. 12-methyl-tridecanoyl-ACP:malonyl-[acyl-carrier-protein] C-acyltransferase (decarboxylating) (rxn05429_c0), EC 2.3.1.0
   Malonyl-acyl-carrierprotein- + 12-methyl-tridecanoyl-ACP → CO2 + ACP + 14-methyl-3-oxo-pentadecanoyl-ACP  (cytosol)
   Genes: NOVO_RS03410 and NOVO_RS04125

163. 14-methyl-3-oxo-pentadecanoyl-ACP:NADP+ oxidoreductase (rxn05430_c0), EC 1.1.1.0
   NADPH + H+ + 14-methyl-3-oxo-pentadecanoyl-ACP ⇌ NADP + 14-methyl-3-hydroxy-pentadecanoyl-ACP  (cytosol)
   Genes: NOVO_RS03420

164. Glycerone phosphate phosphohydrolase (alkaline optimum) (rxn00743_c0), EC 3.1.3.1, 3.1.3.2
   H2O + Glycerone-phosphate → Phosphate + Glycerone  (cytosol)
   Genes: NOVO_RS08350 and NOVO_RS09235

165. glycerol-3-phosphate: acyl-coa acyltransferase (16:0) (rxn10202_c0), EC 2.3.1.15
   H+ + Glycerol-3-phosphate + Palmitoyl-CoA → CoA + 1-hexadecanoyl-sn-glycerol 3-phosphate  (cytosol)
   Genes: NOVO_RS03400 and NOVO_RS04130

166. palmitoyl-1-acylglycerol-3-phosphate O-acyltransferase (rxn10211_c0), EC 2.3.1.51
   Palmitoyl-CoA + 1-hexadecanoyl-sn-glycerol 3-phosphate → CoA + 1,2-dihexadecanoyl-sn-glycerol 3-phosphate  (cytosol)
   Genes: NOVO_RS00930

167. D-glucose-6-phosphate aldose-ketose-isomerase (rxn00558_c0), EC 5.3.1.9
   D-glucose-6-phosphate ⇌ D-fructose-6-phosphate  (cytosol)
   Genes: NOVO_RS04485

168. stearoyl-lipoteichoic acid synthesis (n=24), linked, N-acetylglucosamine substituted (rxn10309_c0), EC 2.7.8.-
   24 UDP-N-acetylglucosamine + Stearoyllipoteichoic acid (n=24), linked, unsubstituted ⇌ 24 UDP + Stearoyllipoteichoic acid (n=24), linked, N-acetyl-D-glucosamine  (cytosol)
   Genes: NOVO_RS05665

169. Dihydrolipoamide:NAD+ oxidoreductase (rxn01241_c0), EC 1.8.1.4
   NAD + Dihydrolipoamide ⇌ NADH + H+ + Lipoamide  (cytosol)
   Genes: NOVO_RS04370 or NOVO_RS03290

170. isohexadecanoyl-lipoteichoic acid synthesis (n=24), linked, N-acetylglucosamine substituted (rxn10315_c0), EC 2.7.8.-
   24 UDP-N-acetylglucosamine + Isohexadecanoyllipoteichoic acid (n=24), linked, unsubstituted ⇌ 24 UDP + Isohexadecanoyllipoteichoic acid (n=24), linked, N-acetyl-D-glucosamine  (cytosol)
   Genes: NOVO_RS05665

171. 8-methyl-trans-non-2-enoyl-ACP:NAD+ oxidoreductase (A-specific) (rxn05447_c0), EC 1.3.1.0
   NADH + H+ + 8-methyl-trans-non-2-enoyl-ACP → NAD + 8-methyl-nonanoyl-ACP  (cytosol)
   Genes: NOVO_RS07235

172. 8-methyl-nonanoyl-ACP:malonyl-[acyl-carrier-protein] C-acyltransferase (decarboxylating) (rxn05421_c0), EC 2.3.1.0
   Malonyl-acyl-carrierprotein- + 8-methyl-nonanoyl-ACP → CO2 + ACP + 10-methyl-3-oxo-undecanoyl-ACP  (cytosol)
   Genes: NOVO_RS03410 and NOVO_RS04125

173. 10-methyl-3-oxo-undecanoyl-ACP:NADP+ oxidoreductase (rxn05422_c0), EC 1.1.1.0
   NADPH + H+ + 10-methyl-3-oxo-undecanoyl-ACP ⇌ NADP + 10-methyl-3-hydroxy-undecanoyl-ACP  (cytosol)
   Genes: NOVO_RS03420

174. rxn04133 (rxn04133_c0)
   H2O + 5-Hydroxyisourate → CO2 + H+ + Allantoin  (cytosol)

175. hydrogen peroxide reductase (thioredoxin) (rxn09296_c0), EC 1.11.1.-
   H2O2 + trdrd → 2 H2O + trdox  (cytosol)
   Genes: NOVO_RS01090

176. myristoyl-lipoteichoic acid synthesis (n=24), linked, N-acetylglucosamine substituted (rxn10308_c0), EC 2.7.8.-
   24 UDP-N-acetylglucosamine + Myristoyllipoteichoic acid (n=24), linked, unsubstituted ⇌ 24 UDP + Myristoyllipoteichoic acid (n=24), linked, N-acetyl-D-glucosamine  (cytosol)
   Genes: NOVO_RS05665

177. protein-dithiol:NADP+ oxidoreductase (rxn06526_c0), EC 1.8.1.8
   NADP + Protein dithiol ⇌ NADPH + H+ + Protein disulfide  (cytosol)
   Genes: NOVO_RS07295

178. trans-Octodec-2-enoyl-ACP:NAD+ oxidoreductase (A-specific) (rxn05464_c0), EC 1.3.1.0
   NADH + H+ + trans-Octodec-2-enoyl-ACP → NAD + Octodecanoyl-ACP  (cytosol)
   Genes: NOVO_RS07235

179. isotetradecanoyl-lipoteichoic acid synthesis (n=24), linked, N-acetylglucosamine substituted (rxn10312_c0), EC 2.7.8.-
   24 UDP-N-acetylglucosamine + Isotetradecanoyllipoteichoic acid (n=24), linked, unsubstituted ⇌ 24 UDP + Isotetradecanoyllipoteichoic acid (n=24), linked, N-acetyl-D-glucosamine  (cytosol)
   Genes: NOVO_RS05665

180. S-Adenosyl-L-methionine hydrolase (rxn00125_c0), EC 3.3.1.2
   H+ + 5-Methylthioadenosine + L-Homoserine → H2O + S-Adenosyl-L-methionine  (cytosol)

181. (S)-2-methylbutanoyl-CoA:oxygen 2,3-oxidoreductase (rxn02268_c0), EC 1.3.99.2
   2 H2O + 2 Tiglyl-CoA → O2 + 2 2-Methylbutyryl-CoA  (cytosol)

182. 4-hydroxy-benzyl-alcohol dehydrogenase (rxn12239_c0)
   NAD + 4-Hydroxy-benzylalcohol → NADH + H+ + p-Hydroxybenzaldehyde  (cytosol)

183. 2-octaprenyl-6-methoxyphenol hydroxylase (rxn12224_c0)
   O2 + 2-Octaprenyl-6-methoxyphenol → H2O + 2-Octaprenyl-6-methoxy-1,4-benzoquinone  (cytosol)

184. stearoyl-cardiolipin synthase (rxn10336_c0)
   2 Phosphatidylglycerol dioctadecanoyl → Glycerol + Stearoylcardiolipin (B. subtilis)  (cytosol)

185. menaquinone biosynthesis protein-related (rxn04675_c0), EC 2.5.1.64, 4.1.1.71, 4.1.3.-
   2-Oxoglutarate + H+ + Isochorismate → CO2 + Pyruvate + SHCHC  (cytosol)

186. rxn12008 (rxn12008_c0), EC 2.5.1.-
   Isopentenyldiphosphate + all-trans-Heptaprenyl diphosphate → PPi + H+ + Farnesylfarnesylgeraniol  (cytosol)

187. L-serine:NAD+ oxidoreductase (deaminating) (rxn00419_c0), EC 1.4.1.7
   NADH + NH3 + H+ + Hydroxypyruvate → H2O + NAD + L-Serine  (cytosol)

188. 5,10-Methylenetetrahydrofolate:tRNA-UpsiC (uracil-5-)-methyltransferase (rxn06459_c0), EC 2.1.1.74
   5-10-Methylenetetrahydrofolate + FADH2 + tRNA UpsiC → FAD + H+ + Tetrahydrofolate + tRNA TpsiC  (cytosol)

189. S-Adenosyl-L-methionine:tRNA (uracil-5-)-methyltransferase (rxn11951_c0), EC 2.1.1.35
   S-Adenosyl-homocysteine + H+ + tRNA TpsiC → S-Adenosyl-L-methionine + tRNA UpsiC  (cytosol)